Pathway: Sulfur relay system - Marinobacterium iners
KEGG pathway mgeo04122
Organism: Marinobacterium iners (Prokaryotes > Bacteria > other Gammaproteobacteria > Marinobacterium)
Projected from a reference pathway through KEGG orthologs, so not all of it need apply to this organism.
Class: Genetic Information Processing > Folding, sorting and degradation

Ubiquitin and ubiquitin-like proteins (Ubls) are signalling messengers that control many cellular functions, such as cell proliferation, apoptosis, and DNA repair. It is suggested that Ub-protein modification evolved from prokaryotic sulfurtransfer systems. Molybdenum cofactor (Moco) and thiamin are sulfur-containing cofactors whose biosynthesis includes a key sulfur transfer step that uses unique sulfur carrier proteins, MoaD and ThiS. Ubiquitin, MoaD, and ThiS are all structurally related proteins whose C-termini are activated through adenylation by homologous E1-like enzymes. s2T biosynthesis may share similar chemistry with Moco and thiamin synthesis. In Saccharomyces cerevisiae, Urm1 and Uba4 function as part of a ubl protein conjugation system, though they have sequence homology to bacterial sulfur-transfer enzymes and the ability to function in sulfur transfer.

## Interactions and regulation (reference wiring, genes placed by orthology)
  Key: -> activation, -| inhibition, => induced expression, =| repressed expression, --- binding, -+- dissociation, ..> indirect effect, -/- lost interaction, ... state change.
  CFI10_14230 [iscS] -> CFI10_14330 [TST]
  CFI10_14230 [iscS] -> CFI10_08530 [tusA]/CFI10_10615 [tusA]
  CFI10_08530 [tusA]/CFI10_10615 [tusA] -> CFI10_09630 [tusD]
  CFI10_09630 [tusD] -> tusC; CFI10_09645 [tusE]
  CFI10_09645 [tusE] -> CFI10_09085 [mnmA] (binding/association)
  CFI10_14230 [iscS] -> CFI10_15425 [moeB]
  dsrH -> tusC
  CFI10_14230 [iscS] -> CFI10_15635 [thiI]

## Genes
  CFI10_14230: IscS subfamily cysteine desulfurase [K04487; EC 2.8.1.7]
  CFI10_14330: thiosulfate sulfurtransferase [K01011; EC 2.8.1.1, 2.8.1.2]
  CFI10_08530: SirA family protein [K04085; EC 2.8.1.-]
  CFI10_10615: sulfurtransferase TusA [K04085; EC 2.8.1.-]
  dsrH (CFI10_09640): sulfurtransferase complex subunit TusB [K07237]
  tusC (CFI10_09635): sulfurtransferase complex subunit TusC [K07236]
  CFI10_09630: sulfurtransferase complex subunit TusD [K07235; EC 2.8.1.-]
  CFI10_09645: sulfurtransferase TusE [K11179; EC 2.8.1.-]
  CFI10_09085: tRNA 2-thiouridine(34) synthase MnmA [K00566; EC 2.8.1.13]
  CFI10_04035: radical SAM protein [K03639; EC 4.1.99.22]
  CFI10_15425: molybdopterin-synthase adenylyltransferase MoeB [K21029; EC 2.7.7.80]
  CFI10_15635: tRNA 4-thiouridine(8) synthase ThiI [K03151; EC 2.8.1.4]
  thiS (CFI10_18455): thiamine biosynthesis protein ThiS [K03154]
